# Secondary metabolism > terpenoids > mevalonate pathway > mevalonate kinase

Organism: Quercus lobata
Source: MapMan bin assignment (PLAZA 5.0)

Genes assigned to this bin (1):
- MK (mevalonate kinase)

Identifier: 9.1.1.4
Parent bin: Secondary metabolism > terpenoids > mevalonate pathway
